Organism: Homo sapiens
Evidence: text mining, prediction, high-throughput screens or automatic expansion of pathway diagrams; not curated as such by hand

Text-mined or predicted regulation:
- PITX2 (Pituitary homeobox 2) induces transcription of [this gene product] [ExTRI; PMID 21968932]
- Transcription factors without a cited paper, each regulates transcription of [this gene product]: CEBPA [PAZAR, ReMap, DoRothEA confidence B]; CTCF, E2F4, EGR1, ESR1, ETS1, FOS, FOXP1, GATA2, HNF4A, SPI1, STAT1, TFAP2C [PAZAR, DoRothEA confidence D]; HNF4G, MBD1, PAX8, XBP1, ZNF384 [ReMap, DoRothEA confidence D]

Target: LYRM4
Identifier: Q9HD34
Protein name: LYR motif-containing protein 4